Organism: Modestobacter marinus BC501, genome GCF_000306785.1 (Actinomycetota); 18 of 23 orthologous groups of one pathway present.

- AroG1, 3-deoxy-D-arabino-heptulosonate 7-phosphate (DAHP) synthase (COG0722; EC 2.5.1.54): MODMU_RS09820 (WP_083869711.1, 410 aa)
  D-erythrose 4-phosphate + phosphoenolpyruvate + H2O = 7-phospho-2-dehydro-3-deoxy-D-arabino-heptonate + phosphate
- AroG2, 3-deoxy-D-arabino-heptulosonate 7-phosphate (DAHP) synthase (COG3200; EC 2.5.1.54): MODMU_RS16745 (WP_014741504.1, 445 aa)
  D-erythrose 4-phosphate + phosphoenolpyruvate + H2O = 7-phospho-2-dehydro-3-deoxy-D-arabino-heptonate + phosphate
- AroB, 3-dehydroquinate synthetase (COG0337; EC 4.2.3.4): MODMU_RS15860 (WP_014741329.1, 354 aa)
  7-phospho-2-dehydro-3-deoxy-D-arabino-heptonate = 3-dehydroquinate + phosphate
- AroQ, 3-dehydroquinate dehydratase (COG0757; EC 4.2.1.10): MODMU_RS14130 (WP_014740963.1, 152 aa), MODMU_RS15855 (WP_014741328.1, 144 aa)
  3-dehydroquinate = 3-dehydroshikimate + H2O
- AroE, Shikimate 5-dehydrogenase (COG0169; EC 1.1.1.25): MODMU_RS14140 (WP_041795279.1, 296 aa), MODMU_RS15880 (WP_014741333.1, 274 aa)
  shikimate + NADP(+) = 3-dehydroshikimate + NADPH + H(+)
- AroK, Shikimate kinase (COG0703; EC 2.7.1.71): MODMU_RS15865 (WP_014741330.1, 176 aa)
  shikimate + ATP = 3-phosphoshikimate + ADP + H(+)
- AroA, 5-enolpyruvylshikimate-3-phosphate synthase (COG0128; EC 2.5.1.19): MODMU_RS21725 (WP_014742539.1, 429 aa)
  3-phosphoshikimate + phosphoenolpyruvate = 5-O-(1-carboxyvinyl)-3-phosphoshikimate + phosphate
- AroC, Chorismate synthase (COG0082; EC 4.2.3.5): MODMU_RS15870 (WP_014741331.1, 392 aa)
  5-O-(1-carboxyvinyl)-3-phosphoshikimate = chorismate + phosphate
- PheA, Chorismate mutase (COG1605; EC 5.4.99.5): MODMU_RS22925 (WP_014742782.1, 92 aa)
  chorismate = prephenate
- AroH, Chorismate mutase AroH (COG4401; EC 5.4.99.5): MODMU_RS29135 (WP_041795320.1, 120 aa)
  chorismate = prephenate
- PheA2, Prephenate dehydratase (COG0077; EC 4.2.1.51): MODMU_RS01385 (WP_014738357.1, 319 aa)
  prephenate + H(+) = 3-phenylpyruvate + CO2 + H2O
- TyrA, Prephenate dehydrogenase (COG0287; EC 1.3.1.12): MODMU_RS02595 (WP_014738609.1, 305 aa)
  prephenate + NAD(+) = 3-(4-hydroxyphenyl)pyruvate + CO2 + NADH
- TrpE, Anthranilate/para-aminobenzoate synthases component I (COG0147): MODMU_RS13700 (WP_014740873.1, 606 aa), MODMU_RS14745 (WP_269454023.1, 351 aa), MODMU_RS16260 (WP_014741405.1, 501 aa)
- PabA, Anthranilate/para-aminobenzoate synthase component II (glutamine amidotransferase) (COG0512): MODMU_RS00165 (WP_014738111.1, 221 aa)
- TrpD, Anthranilate phosphoribosyltransferase glycosyltransferase domain (COG0547; EC 2.4.2.18): MODMU_RS16840 (WP_014741523.1, 352 aa)
  N-(5-phospho-beta-D-ribosyl)anthranilate + diphosphate = 5-phospho-alpha-D-ribose 1-diphosphate + anthranilate
- TrpC, Indole-3-glycerol phosphate synthase (COG0134; EC 4.1.1.48): MODMU_RS16250 (WP_014741403.1, 269 aa)
  1-(2-carboxyphenylamino)-1-deoxy-D-ribulose 5-phosphate + H(+) = (1S,2R)-1-C-(indol-3-yl)glycerol 3-phosphate + CO2 + H2O
- TrpA, Tryptophan synthase alpha chain (COG0159; EC 4.2.1.20): MODMU_RS16240 (WP_014741401.1, 292 aa)
  (1S,2R)-1-C-(indol-3-yl)glycerol 3-phosphate + L-serine = D-glyceraldehyde 3-phosphate + L-tryptophan + H2O
- TrpB, Tryptophan synthase beta chain (COG0133; EC 4.2.1.20): MODMU_RS16245 (WP_014741402.1, 464 aa)
  (1S,2R)-1-C-(indol-3-yl)glycerol 3-phosphate + L-serine = D-glyceraldehyde 3-phosphate + L-tryptophan + H2O
Not found in this genome: AroGA (COG2876), AroD (COG0710), AroK2 (COG1685), TrpF (COG0135), TrpB2 (COG1350)

Pathway or system: Aromatic amino acid biosynthesis.
